# RNA processing > messenger ribonucleoparticle (mRNP) export > TREX-2 mRNP trafficking complex > scaffold component GANP/SAC3

Organism: Glycine max
Source: MapMan bin assignment (PLAZA 5.0)

Genes assigned to this bin (5):
- LOC100777150 (SAC3 family protein B)
- LOC100778996 (SAC3 family protein A)
- LOC100802804 (SAC3 family protein C)
- LOC100804185 (SAC3 family protein A)
- LOC100817727 (SAC3 family protein B)

Identifier: 16.10.2.1
Parent bin: RNA processing > messenger ribonucleoparticle (mRNP) export > TREX-2 mRNP trafficking complex
